# Ras signaling pathway - Rattus norvegicus (rat)
KEGG pathway rno04014
Organism: Rattus norvegicus (rat) (Eukaryotes > Animals > Mammals > Rodents)
The steps and any description are KEGG's general ones. This genome's genes are matched to them by orthology.
Class: Environmental Information Processing > Signal transduction

The Ras proteins are GTPases that function as molecular switches for signaling pathways regulating cell proliferation, survival, growth, migration, differentiation or cytoskeletal dynamism. Ras proteins transduce signals from extracellular growth factors by cycling between inactive GDP-bound and active GTP-bound states. The exchange of GTP for GDP on RAS is regulated by guanine nucleotide exchange factors (GEFs) and GTPase-activating proteins (GAPs). Activated RAS (RAS-GTP) regulates multiple cellular functions through effectors including Raf, phosphatidylinositol 3-kinase (PI3K) and Ral guanine nucleotide-dissociation stimulator (RALGDS).

Interactions and regulation (reference wiring, genes placed by orthology):
- GDP binds Hras group (Hras, Hrasl1, Kras, Nras, Mras, Rras, Rras2).
- Nf1 activates Hras group.
- Hras group activates Rassf1, Rassf5, Tiam1, Pik3ca group (Pik3ca, Pik3cd, Pik3cb, Pik3r1, Pik3r2, Pik3r3, 134484121 [PIK3CA_B_D]), Afdn, Raf1, Ralgds, Rgl1, Rgl2, Plce1, Rin1 and Ralbp1.
- Hras group inhibits Brap and Rapgef5.
- Rassf5 activates Stk4.
- Rassf1 activates Stk4 and Tiam1.
- Rassf1 binds Rassf5.
- Stk4 binds Stk4.
- Tiam1 activates Rac1/Rac2/Rac3.
- Rac1/Rac2/Rac3 activates Pak1 group (Pak1, Pak2, Pak3, Pak4, Pak5, Pak6) and Rhoa/Rhoal1.
- Pik3ca group activates Rac1/Rac2/Rac3.
- Pik3ca group activates Phosphatidylinositol-3,4,5-trisphosphate.
- Phosphatidylinositol-3,4,5-trisphosphate activates Tiam1 and Akt1/Akt2/Akt3.
- Akt1/Akt2/Akt3 activates Ikbkg/Chuk/Ikbkb.
- Akt1/Akt2/Akt3 inhibits Bad and Ralgapa2/Ralgapa1/Ralgapb by phosphorylation.
- Akt1/Akt2/Akt3 inhibits Foxo4.
- Bad inhibits Bcl2l1.
- Ikbkg/Chuk/Ikbkb activates Nfkb1/Rela.
- Ralgapa2/Ralgapa1/Ralgapb inhibits Rala/Ralb.
- Rala/Ralb activates Mapk8/Mapk10/Mapk9, Exoc2, Pld1/Pld2 and Ralbp1.
- Exoc2 activates Tbk1.
- Tbk1 activates Rel.
- Ralbp1 activates Cdc42 and Rac1/Rac2/Rac3.
- Cdc42 activates Mapk8/Mapk10/Mapk9.
- Foxo4 activates Faslg.
- Rgl2 activates Rala/Ralb.
- Rgl1 activates Rala/Ralb.
- Ralgds activates Rala/Ralb.
- Raf1 activates Map2k1/Map2k2 by phosphorylation.
- Map2k1/Map2k2 activates Mapk1/Mapk3 by phosphorylation.
- Mapk1/Mapk3 activates Pla1a group (Pla1a, Pla2g3, Pla2g5, Pla2g10, Pla2g2c, Pla2g1b, Pla2g2a, Pla2g2d, Pla2g2e, Pla2g12a, Pla2g12b, Pla2g2f, Pla2g4a, Pla2g4e, Pla2g4b, Pla2g4c, Pla2g4d, Pla2g4f, Pla2g6, Plaat3), Elk1 and Ets1/Ets2.
- Rapgef5 activates Rap1a/Rap1b.
- Brap inhibits Ksr1/Ksr2.
- Plce1 activates Diacylglycerol and D-myo-Inositol 1,4,5-trisphosphate.
- Diacylglycerol activates Prkca/Prkcb/Prkcg.
- Ralbp1 activates Arf6.
- Arf6 activates Rac1.
- Rin1 activates Abl1/Abl2 and Rab5al1 group (Rab5al1, Rab5a, Rab5b, Rab5c).
- Rasa1 group (Rasa1, Rasa2, Rasa3, Rasa4, Syngap1, Rasal1, Rasal2, Rasal3) activates Hras group.
- Egf group (Egf, Tgfa, Fgf1, Fgf2, Fgf4, Fgf22, Fgf3, Fgf6, Fgf10, Fgf9, Fgf7, Fgf8, Fgf17, Fgf18, Fgf16, Fgf5, Fgf20, Fgf19, Fgf21, Fgf23, Ngf, Bdnf, Ntf3, Ntf4, Ins1, Ins2, Igf1, Igf2, Pdgfa, Pdgfb, Pdgfd, Pdgfc, Csf1, Kitlg, Flt3lg, Vegfa, Vegfb, Pgf, Vegfc, Vegfd, Hgf, Angpt1, Angpt2, Angpt4, Efna5, Efna3, Efna4, Efna2, Efna1) activates Egfr group (Egfr, Fgfr1, Fgfr2, Fgfr3, Fgfr4, Ngfr, Ntrk1, Ntrk2, Insr, Igf1r, Pdgfra, Pdgfrb, Csf1r, Kit, Flt3, Flt1, Flt4, Kdr, Met, Tek, Epha2).
- Egfr group activates Shc1 group (Shc1, Shc2, Shc3, Shc4).
- Shc1 group binds Grb2.
- Grb2 binds Gab1/Gab2 and Ptpn11.
- Grb2 activates Sos1/Sos2.
- Sos1/Sos2 activates Hras group.
- Htr7 activates Gnb1 group (Gnb1, Gnb2, Gnb3, Gnb4, Gnb5, Gng2, Gng3, Gng4, Gng5, Gng7, Gng8, Gng10, Gng11, Gng12, Gng14, Gng13, Gngt1, Gngt2).
- Htr7 indirectly activates 3',5'-Cyclic AMP and Calcium cation.
- 3',5'-Cyclic AMP activates Prkaca/Prkacb.
- Prkaca/Prkacb activates Rasgrf1/Rasgrf2 by phosphorylation.
- Rasgrf1/Rasgrf2 activates Hras group.
- Gnb1 group activates Rasgrf1/Rasgrf2.
- Calcium cation activates Calm1 group (Calm1, Calm3, Calml3, Calml5, Calm2, Calml4).
- Calm1 group activates Rasgrf1/Rasgrf2.
- Zap70 activates Lat.
- Lat activates Plcg1/Plcg2.
- Plcg1/Plcg2 activates Diacylglycerol.
- Diacylglycerol indirectly activates Rasgrp1 group (Rasgrp1, Rasgrp2, Rasgrp3, Rasgrp4).
- Rasgrp1 group activates Hras group.
- GTP binds Hras group.
- Shoc2 binds Hras group and Raf1.
- Sos1/Sos2 activates Hrasl1 group (Hras, Hrasl1, Kras, Nras) and Mras.
- Mras activates Rassf5, Pik3ca group, Afdn and Rapgef5.
- Hrasl1 group activates Rassf5, Tiam1, Pik3ca group, Afdn, Raf1, Brap, Ralgds, Plce1 and Rin1.
- Rasgrp1 group activates Hrasl1 group.
- Rasgrf1 activates Hrasl1 group, Mras and Rras.
- Rras activates Rassf5, Pik3ca group, Raf1, Ralgds, Plce1 and Ralbp1.

Genes:
- Rab5al1 (100361891): ras-related protein Rab-5A [K07887]
- Flt3lg (103691134): fms-related tyrosine kinase 3 ligand precursor [K05454]
- Ksr1 (108348076): kinase suppressor of Ras 1 [K14958]
- Flt4 (114110): vascular endothelial growth factor receptor 3 precursor [K05097; EC 2.7.10.1]
- Vegfc (114111): vascular endothelial growth factor C precursor [K05449]
- Gng3 (114117): guanine nucleotide-binding protein G(I)/G(S)/G(O) subunit gamma-3 [K04540]
- Gng4 (114118): guanine nucleotide-binding protein G(I)/G(S)/G(O) subunit gamma-4 [K04541]
- Gng10 (114119): guanine nucleotide-binding protein G(I)/G(S)/G(O) subunit gamma-10 [K04545]
- Gng12 (114120): guanine nucleotide-binding protein G(I)/G(S)/G(O) subunit gamma-12 [K04347]
- Rasgrf2 (114513): ras-specific guanine nucleotide-releasing factor 2 [K12326]
- Plce1 (114633): 1-phosphatidylinositol 4,5-bisphosphate phosphodiesterase epsilon-1 [K05860; EC 3.1.4.11]
- Shc3 (114858): SHC-transforming protein 3 [K17448]
- Fgf4 (116499): fibroblast growth factor 4 precursor [K04358]
- Ralb (116546): ras-related protein Ral-B [K07835]
- Mapk8 (116554): mitogen-activated protein kinase 8 [K04440; EC 2.7.11.24]
- Mapk1 (116590): mitogen-activated protein kinase 1 [K04371; EC 2.7.11.24]
- Efna5 (116683): ephrin-A5 precursor [K05462]
- Rhoa (117273): transforming protein RhoA [K04513]
- 134484121: LOW QUALITY PROTEIN: phosphatidylinositol 4,5-bisphosphate 3-kinase catalytic subunit alpha isoform-like [K00922; EC 2.7.1.153]
- Flt3 (140635): receptor-type tyrosine-protein kinase FLT3 precursor [K05092; EC 2.7.10.1]
- Fgf22 (170579): fibroblast growth factor 22 precursor [K04358]
- Fgf21 (170580): fibroblast growth factor 21 precursor [K22429]
- Fgf19 (170582): fibroblast growth factor 19 precursor [K22603]
- Fgf23 (170583): fibroblast growth factor 23 precursor [K22428]
- Fgf3 (170633): fibroblast growth factor 3 precursor [K04358]
- Rasgrp4 (170668): RAS guanyl-releasing protein 4 [K12363]
- Fgf6 (170700): fibroblast growth factor 6 [K04358]
- Map2k1 (170851): dual specificity mitogen-activated protein kinase kinase 1 [K04368; EC 2.7.12.2]
- Efna3 (170901): ephrin-A3 isoform X1 [K05462]
- Pik3ca (170911): phosphatidylinositol 4,5-bisphosphate 3-kinase catalytic subunit alpha isoform [K00922; EC 2.7.1.153]
- Rap1b (171337): ras-related protein Rap-1b [K07836]
- Exoc2 (171455): exocyst complex component 2 [K17637]
- Syngap1 (192117): ras/Rap GTPase-activating protein SynGAP isoform 2 [K17631]
- Rasgrf1 (192213): ras-specific guanine nucleotide-releasing factor 1 isoform 1 [K04349]
- Rin1 (207119): ras and Rab interactor 1 [K17638]
- Akt1 (24185): RAC-alpha serine/threonine-protein kinase [K04456; EC 2.7.11.1]
- Bdnf (24225): brain-derived neurotrophic factor isoform 3 preproprotein [K04355]
- Calm1 (24242): calmodulin-1 [K02183]
- Calm3 (24244): calmodulin-3 [K02183]
- Egfr (24329): epidermal growth factor receptor precursor [K04361; EC 2.7.10.1]
- Ets1 (24356): protein C-ets-1 [K02678]
- Gnb1 (24400): guanine nucleotide-binding protein G(I)/G(S)/G(T) subunit beta-1 [K04536]
- Grin1 (24408): glutamate receptor ionotropic, NMDA 1 isoform 1a precursor [K05208]
- Grin2a (24409): glutamate receptor ionotropic, NMDA 2A precursor [K05209]
- Grin2b (24410): glutamate receptor ionotropic, NMDA 2B precursor [K05210]
- Hgf (24446): hepatocyte growth factor preproprotein [K05460]
- Igf1 (24482): insulin-like growth factor I isoform d preproprotein [K05459]
- Igf2 (24483): insulin-like growth factor II isoform 2 preproprotein [K13769]
- Ins1 (24505): insulin-1 preproprotein [K04526]
- Ins2 (24506): insulin-2 preproprotein [K04526]
- Kras (24525): GTPase KRas [K07827]
- Met (24553): hepatocyte growth factor receptor precursor [K05099; EC 2.7.10.1]
- Nf1 (24592): neurofibromin [K08052]
- Ngfr (24596): tumor necrosis factor receptor superfamily member 16 precursor [K02583]
- Gng8 (245986): guanine nucleotide-binding protein G(I)/G(S)/G(O) subunit gamma-8 [K04544]
- Nras (24605): GTPase NRas [K07828]
- Pdgfb (24628): platelet-derived growth factor subunit B precursor [K17386]
- Pdgfrb (24629): platelet-derived growth factor receptor beta precursor [K05089; EC 2.7.10.1]
- Pla2g4a (24653): cytosolic phospholipase A2 [K16342; EC 3.1.1.4]
- Prkca (24680): protein kinase C alpha type [K02677; EC 2.7.11.13]
- Prkcg (24681): protein kinase C gamma type [K19663; EC 2.7.11.13]
- Raf1 (24703): RAF proto-oncogene serine/threonine-protein kinase [K04366; EC 2.7.11.1]
- Tgfa (24827): protransforming growth factor alpha preproprotein [K08774]
- Bcl2l1 (24888): bcl-2-like protein 1 isoform 2 [K04570]
- Plaat3 (24913): phospholipase A and acyltransferase 3 [K16817; EC 3.1.1.32, 3.1.1.4]
- Insr (24954): insulin receptor preproprotein [K04527; EC 2.7.10.1]
- Fgfr2 (25022): fibroblast growth factor receptor 2 isoform b [K05093; EC 2.7.10.1]
- Prkcb (25023): protein kinase C beta type isoform 2 [K19662; EC 2.7.11.13]
- Ntrk2 (25054): BDNF/NT-3 growth factors receptor isoform 1 precursor [K04360; EC 2.7.10.1]
- Pld1 (25096): phospholipase D1 [K01115; EC 3.1.4.4]
- Pld2 (25097): phospholipase D2 [K01115; EC 3.1.4.4]
- Fgfr4 (25114): fibroblast growth factor receptor 4 precursor [K05095; EC 2.7.10.1]
- Akt2 (25233): RAC-beta serine/threonine-protein kinase [K04456; EC 2.7.11.1]
- Pdgfa (25266): platelet-derived growth factor subunit A precursor [K04359]
- Pdgfra (25267): platelet-derived growth factor receptor alpha precursor [K04363; EC 2.7.10.1]
- Mapk10 (25272): mitogen-activated protein kinase 10 isoform 2 [K04440; EC 2.7.11.24]
- Egf (25313): pro-epidermal growth factor precursor [K04357]
- Fgf1 (25317): fibroblast growth factor 1 [K18496]
- Faslg (25385): tumor necrosis factor ligand superfamily member 6 [K04389]
- Fgf10 (25443): fibroblast growth factor 10 precursor [K04358]
- Fgf9 (25444): fibroblast growth factor 9 [K04358]
- Mras (25482): ras-related protein M-Ras [K07831]
- Pik3r1 (25513): phosphatidylinositol 3-kinase regulatory subunit alpha [K02649]
- Kdr (25589): vascular endothelial growth factor receptor 2 precursor [K05098; EC 2.7.10.1]
- Rasa2 (25597): ras GTPase-activating protein 2 [K08053]
- Ptpn11 (25622): tyrosine-protein phosphatase non-receptor type 11 isoform 2 [K07293; EC 3.1.3.48]
- Prkaca (25636): cAMP-dependent protein kinase catalytic subunit alpha [K04345; EC 2.7.11.11]
- Rasa1 (25676): ras GTPase-activating protein 1 [K04352]
- Igf1r (25718): insulin-like growth factor 1 receptor precursor [K05087; EC 2.7.10.1]
- Ntf4 (25730): neurotrophin-4 precursor [K12457]
- Plcg1 (25738): 1-phosphatidylinositol 4,5-bisphosphate phosphodiesterase gamma-1 [K01116; EC 3.1.4.11]
- Afdn (26955): afadin [K05702]
- Rab5c (287709): ras-related protein Rab-5C [K07889]
- Rasa4 (288589): ras GTPase-activating protein 4 isoform X1 [K17630]
- Ksr2 (288691): kinase suppressor of Ras 2 isoform X2 [K18529; EC 2.7.11.1]
- Rab5b (288779): ras-related protein Rab-5B [K07888]
- Rgl1 (289080): ral guanine nucleotide dissociation stimulator-like 1 [K17635]
- Pla2g3 (289733): group 3 secretory phospholipase A2 precursor [K01047; EC 3.1.1.4]
- Pak4 (292756): serine/threonine-protein kinase PAK 4 [K05734; EC 2.7.11.1]
- Plcg2 (29337): 1-phosphatidylinositol 4,5-bisphosphate phosphodiesterase gamma-2 [K05859; EC 3.1.4.11]
- Fgf7 (29348): fibroblast growth factor 7 precursor [K04358]
- Fgf8 (29349): fibroblast growth factor 8 precursor [K04358]
- Prkacb (293508): cAMP-dependent protein kinase catalytic subunit beta [K04345; EC 2.7.11.11]
- Pla2g5 (29354): phospholipase A2 group V precursor [K01047; EC 3.1.1.4]
- Pla2g10 (29359): group 10 secretory phospholipase A2 precursor [K01047; EC 3.1.1.4]
- Hras (293621): GTPase HRas [K02833]
- Fgf17 (29368): fibroblast growth factor 17 precursor [K04358]
- Fgf18 (29369): fibroblast growth factor 18 precursor [K04358]
- Rasa3 (29372): ras GTPase-activating protein 3 [K12380]
- Pla2g2c (29387): group IIC secretory phospholipase A2 [K01047; EC 3.1.1.4]
- Akt3 (29414): RAC-gamma serine/threonine-protein kinase [K04456; EC 2.7.11.1]
- Rgl2 (294283): ral guanine nucleotide dissociation stimulator-like 2 [K17636]
- Pak1 (29431): serine/threonine-protein kinase PAK 1 [K04409; EC 2.7.11.1]
- Pak2 (29432): serine/threonine-protein kinase PAK 2 [K04410; EC 2.7.11.1]
- Pak3 (29433): serine/threonine-protein kinase PAK 3 [K05733; EC 2.7.11.1]
- Rasgrp1 (29434): RAS guanyl-releasing protein 1 [K04350]
- Gnb4 (294962): guanine nucleotide-binding protein subunit beta-4 [K04538]
- Pla2g1b (29526): phospholipase A2 precursor [K01047; EC 3.1.1.4]
- Rap1a (295347): ras-related protein Rap-1A [K04353]
- Pak6 (296078): serine/threonine-protein kinase PAK 6 [K05735; EC 2.7.11.1]
- Pla2g4e (296091): cytosolic phospholipase A2 epsilon isoform X1 [K16342; EC 3.1.1.4]
- Ralgapa2 (296211): ral GTPase-activating protein subunit alpha-2 isoform X4 [K25768]
- Ralgds (29622): ral guanine nucleotide dissociation stimulator [K08732]
- Angpt4 (296269): angiopoietin-4 precursor [K05467]
- Pla2g2a (29692): phospholipase A2, membrane associated precursor [K01047; EC 3.1.1.4]
- Rhoal1 (297173): ras homolog gene family, member A [K04513]
- Pik3r2 (29741): phosphatidylinositol 3-kinase regulatory subunit beta [K02649]
- Pla2g2d (298579): group IID secretory phospholipase A2 precursor [K01047; EC 3.1.1.4]
- Pla2g2e (298581): group IIE secretory phospholipase A2 [K01047; EC 3.1.1.4]
- Tbk1 (299827): serine/threonine-protein kinase TBK1 [K05410; EC 2.7.11.10]
- Zap70 (301348): tyrosine-protein kinase ZAP-70 [K07360; EC 2.7.10.2]
- Foxo4 (302415): forkhead box protein O4 [K12358]
- Ets2 (304063): protein C-ets-2 [K21932]
- Tiam1 (304109): T-lymphoma invasion and metastasis-inducing protein 1 [K05731]
- Abl2 (304883): Abelson tyrosine-protein kinase 2 [K08887; EC 2.7.10.2]
- Rasal2 (304893): ras GTPase-activating protein nGAP [K17633]
- Rel (305584): proto-oncogene c-Rel isoform X1 [K09254]
- Calml3 (307100): calmodulin-like protein 3 [K02183]
- Csf1r (307403): macrophage colony-stimulating factor 1 receptor precursor [K05090; EC 2.7.10.1]
- Rela (309165): transcription factor p65 [K04735]
- Ikbkg (309295): NF-kappa-B essential modulator [K07210]
- Chuk (309361): inhibitor of nuclear factor kappa-B kinase subunit alpha [K04467; EC 2.7.11.10]
- Shoc2 (309548): leucine-rich repeat protein SHOC-2 [K19613]
- Efna4 (310643): ephrin-A4 precursor [K05462]
- Ngf (310738): beta-nerve growth factor precursor [K02582]
- Pla2g4b (311341): cytosolic phospholipase A2 beta [K16342; EC 3.1.1.4]
- Pak5 (311450): serine/threonine-protein kinase PAK 5 [K05736; EC 2.7.11.1]
- Stk4 (311622): serine/threonine-protein kinase 4 [K04411]
- Abl1 (311860): tyrosine-protein kinase ABL1 [K06619; EC 2.7.10.2]
- Sos1 (313845): son of sevenless homolog 1 [K03099]
- Rasgrp3 (313874): ras guanyl-releasing protein 3 [K12362]
- Elk1 (314436): ETS domain-containing protein Elk-1 [K04375]
- Rasal3 (314596): RAS protein activator like-3 [K17634]
- Shc2 (314612): SHC-transforming protein 2 [K17447]
- Pla2g6 (360426): 85/88 kDa calcium-independent phospholipase A2 isoform 1 [K16343; EC 3.1.1.4]
- Vegfd (360457): vascular endothelial growth factor D precursor [K05449]
- Rasal1 (360814): rasGAP-activating-like protein 1 [K17632]
- Gab1 (361388): GRB2-associated-binding protein 1 [K09593]
- Rras (361568): ras-related protein R-Ras [K07829]
- Rasgrp2 (361714): RAS guanyl-releasing protein 2 [K12361]
- Pla2g12a (362039): group XIIA secretory phospholipase A2 precursor [K01047; EC 3.1.1.4]
- Ralgapb (362257): ral GTPase-activating protein subunit beta [K25769]
- Rapgef5 (362799): rap guanine nucleotide exchange factor 5 [K08019]
- Rassf1 (363140): ras association domain-containing protein 1 isoform 2 [K09850]
- Rac1 (363875): ras-related C3 botulinum toxin substrate 1 [K04392]
- Calml5 (364774): calmodulin-like protein 5 [K02183]
- Rras2 (365355): ras-related protein R-Ras2 [K07830]
- Epha2 (366492): ephrin type-A receptor 2 precursor [K05103; EC 2.7.10.1]
- Pik3cd (366508): phosphatidylinositol 4,5-bisphosphate 3-kinase catalytic subunit delta isoform [K00922; EC 2.7.1.153]
- Rac2 (366957): ras-related C3 botulinum toxin substrate 2 [K07860]
- Pla2g12b (367415): group XIIB secretory phospholipase A2-like protein isoform X2 [K01047; EC 3.1.1.4]
- Hrasl1 (367858): GTPase HRas [K02833]
- Mapk9 (50658): mitogen-activated protein kinase 9 isoform 2 [K04440; EC 2.7.11.24]
- Calm2 (50663): calmodulin-2 [K02183]
- Mapk3 (50689): mitogen-activated protein kinase 3 [K04371; EC 2.7.11.24]
- Fgf2 (54250): fibroblast growth factor 2 [K18497]
- Flt1 (54251): vascular endothelial growth factor receptor 1 isoform 2 precursor [K05096; EC 2.7.10.1]
- Rassf5 (54355): ras association domain-containing protein 5 [K08015]
- Ralgapa1 (56785): ral GTPase-activating protein subunit alpha-1 [K25768]
- Map2k2 (58960): dual specificity mitogen-activated protein kinase kinase 2 [K04369; EC 2.7.12.2]
- Gng7 (58979): guanine nucleotide-binding protein G(I)/G(S)/G(O) subunit gamma-7 [K04543]
- Ntrk1 (59109): high affinity nerve growth factor receptor precursor [K03176; EC 2.7.10.1]
- Kitlg (60427): kit ligand isoform 1 precursor [K05461]
- Gnb3 (60449): guanine nucleotide-binding protein G(I)/G(S)/G(T) subunit beta-3 [K07825]
- Fgf16 (60464): fibroblast growth factor 16 [K04358]
- Fgf5 (60662): fibroblast growth factor 5 precursor [K04358]
- Pik3r3 (60664): phosphatidylinositol 3-kinase regulatory subunit gamma [K02649]
- Kit (64030): mast/stem cell growth factor receptor Kit precursor [K05091; EC 2.7.10.1]
- Gng11 (64199): guanine nucleotide-binding protein G(I)/G(S)/G(O) subunit gamma-11 [K04546]
- Cdc42 (64465): cell division control protein 42 homolog [K04393]
- Rab5a (64633): ras-related protein Rab-5A [K07887]
- Bad (64639): bcl2-associated agonist of cell death [K02158]
- Htr7 (65032): 5-hydroxytryptamine receptor 7 [K04163]
- Fgf20 (66017): fibroblast growth factor 20 [K04358]
- Pdgfd (66018): platelet-derived growth factor D precursor [K05450]
- Shc4 (679845): SHC-transforming protein 4 [K17449]
- Gngt1 (680149): guanine nucleotide-binding protein G(T) subunit gamma-T1 [K04548]
- Gng13 (685451): guanine nucleotide-binding protein G(I)/G(S)/G(O) subunit gamma-13 [K04547]
- Gng14 (685513): putative guanine nucleotide-binding protein G(I)/G(S)/G(O) subunit gamma-14 [K04347]
- Brap (687346): BRCA1-associated protein [K10632; EC 2.3.2.27]
- Rac3 (688319): ras-related C3 botulinum toxin substrate 3 [K07861]
- Pla2g2f (690388): group IIF secretory phospholipase A2 [K01047; EC 3.1.1.4]
- Gngt2 (690825): guanine nucleotide-binding protein G(I)/G(S)/G(O) subunit gamma-T2 [K04549]
- Calml4 (691455): calmodulin-like protein 4 [K02183]
- Pla2g4c (691810): phospholipase A2, group IVC [K16342; EC 3.1.1.4]
- Pla2g4d (691905): cytosolic phospholipase A2 delta [K16342; EC 3.1.1.4]
- Pla2g4f (691907): cytosolic phospholipase A2 zeta [K16342; EC 3.1.1.4]
- Csf1 (78965): macrophage colony-stimulating factor 1 precursor [K05453]
- Fgfr1 (79114): fibroblast growth factor receptor 1 precursor [K04362; EC 2.7.10.1]
- Arf6 (79121): ADP-ribosylation factor 6 [K07941]
- Gng5 (79218): guanine nucleotide-binding protein G(I)/G(S)/G(O) subunit gamma-5 [K04542]
- Pdgfc (79429): platelet-derived growth factor C precursor [K05450]
- Gng2 (80850): guanine nucleotide-binding protein G(I)/G(S)/G(O) subunit gamma-2 [K07826]
- Grb2 (81504): growth factor receptor-bound protein 2 [K04364]
- Lat (81511): linker for activation of T-cells family member 1 [K07362]
- Gnb2 (81667): guanine nucleotide-binding protein G(I)/G(S)/G(T) subunit beta-2 [K04537]
- Nfkb1 (81736): nuclear factor NF-kappa-B p105 subunit [K02580]
- Ntf3 (81737): neurotrophin-3 isoform 3 precursor [K04356]
- Rala (81757): ras-related protein Ral-A [K07834]
- Gnb5 (83579): guanine nucleotide-binding protein subunit beta-5 [K04539]
- Vegfa (83785): vascular endothelial growth factor A isoform 6 precursor [K05448]
- Ralbp1 (84014): ralA-binding protein 1 [K08773]
- Ikbkb (84351): inhibitor of nuclear factor kappa-B kinase subunit beta [K07209; EC 2.7.11.10]
- Efna2 (84358): ephrin-A2 precursor [K05462]
- Gab2 (84477): GRB2-associated-binding protein 2 [K08091]
- Fgfr3 (84489): fibroblast growth factor receptor 3 precursor [K05094; EC 2.7.10.1]
- Pik3cb (85243): phosphatidylinositol 4,5-bisphosphate 3-kinase catalytic subunit beta isoform [K00922; EC 2.7.1.153]
- Pla1a (85311): phospholipase A1 member A precursor [K13618; EC 3.1.1.111]
- Sos2 (85384): son of sevenless homolog 2 [K03099]
- Shc1 (85385): SHC-transforming protein 1 isoform b [K06279]
- Tek (89804): angiopoietin-1 receptor [K05121; EC 2.7.10.1]
- Angpt2 (89805): angiopoietin-2 precursor [K05466]
- Angpt1 (89807): angiopoietin-1 precursor [K05465]
- Vegfb (89811): vascular endothelial growth factor B precursor [K16858]
- Pgf (94203): placenta growth factor precursor [K16859]
- Efna1 (94268): ephrin-A1 precursor [K05462]

Compounds on the reference map, across all species:
GDP; GTP; Calcium cation; Diacylglycerol; 3',5'-Cyclic AMP; D-myo-Inositol 1,4,5-trisphosphate; Phosphatidylinositol-3,4,5-trisphosphate

Related pathways:
- MAPK signaling pathway; Rap1 signaling pathway; Calcium signaling pathway; Endocytosis; PI3K-Akt signaling pathway; T cell receptor signaling pathway; Long-term potentiation; Regulation of actin cytoskeleton

References:
- Karnoub AE and Weinberg RA. Ras oncogenes: split personalities. Nat Rev Mol Cell Biol 9:517-31 (2008) doi:10.1038/nrm2438
- Malumbres M and Barbacid M. RAS oncogenes: the first 30 years. Nat Rev Cancer 3:459-65 (2003) doi:10.1038/nrc1097
- Cox AD and Der CJ. Ras history: The saga continues. Small GTPases 1:2-27 (2010) doi:10.4161/sgtp.1.1.12178
- Cox AD and Der CJ. Ras family signaling: therapeutic targeting. Cancer Biol Ther 1:599-606 (2002) doi:10.4161/cbt.306
- Rajalingam K et al. Ras oncogenes and their downstream targets. Biochim Biophys Acta 1773:1177-95 (2007) doi:10.1016/j.bbamcr.2007.01.012
- Schubbert S et al. Hyperactive Ras in developmental disorders and cancer. Nat Rev Cancer 7:295-308 (2007) doi:10.1038/nrc2109
- Poulogiannis G et al. RAS signalling in the colorectum in health and disease. Cell Commun Adhes 19:1-9 (2012) doi:10.3109/15419061.2011.649380
- Berndt N et al. Targeting protein prenylation for cancer therapy. Nat Rev Cancer 11:775-91 (2011) doi:10.1038/nrc3151
- Overmeyer JH and Maltese WA. Death pathways triggered by activated Ras in cancer cells. Front Biosci (Landmark Ed) 16:1693-713 (2011) doi:10.2741/3814
- Rodriguez-Viciana P et al. Cancer targets in the Ras pathway. Cold Spring Harb Symp Quant Biol 70:461-7 (2005) doi:10.1101/sqb.2005.70.044
- Cox AD and Der CJ. The dark side of Ras: regulation of apoptosis. Oncogene 22:8999-9006 (2003) doi:10.1038/sj.onc.1207111
- Braun BS and Shannon K. Targeting Ras in myeloid leukemias. Clin Cancer Res 14:2249-52 (2008) doi:10.1158/1078-0432.CCR-07-1005
- Pino MS and Chung DC. The chromosomal instability pathway in colon cancer. Gastroenterology 138:2059-72 (2010) doi:10.1053/j.gastro.2009.12.065
- Schrader JW et al. Activation of small GTPases of the Ras and Rho family by growth factors active on mast cells. Mol Immunol 38:1181-6 (2002) doi:10.1016/S0161-5890(02)00060-3
- Ahearn IM et al. Regulating the regulator: post-translational modification of RAS. Nat Rev Mol Cell Biol 13:39-51 (2012) doi:10.1038/nrm3255
- Ehrhardt GR et al. A novel potential effector of M-Ras and p21 Ras negatively regulates p21 Ras-mediated gene induction and cell growth. Oncogene 20:188-97 (2001) doi:10.1038/sj.onc.1204053
- Goldfinger LE et al. RLIP76 (RalBP1) is an R-Ras effector that mediates adhesion-dependent Rac activation and cell migration. J Cell Biol 174:877-88 (2006) doi:10.1083/jcb.200603111
- Kortum RL et al. Ras and extracellular signal-regulated kinase signaling in thymocytes and T cells. Trends Immunol 34:259-68 (2013) doi:10.1016/j.it.2013.02.004
- Roberts DM et al. A vascular gene trap screen defines RasGRP3 as an angiogenesis-regulated gene required for the endothelial response to phorbol esters. Mol Cell Biol 24:10515-28 (2004) doi:10.1128/MCB.24.24.10515-10528.2004
- Reuther GW and Der CJ. The Ras branch of small GTPases: Ras family members don't fall far from the tree. Curr Opin Cell Biol 12:157-65 (2000) doi:10.1016/S0955-0674(99)00071-X
- Fernandez-Medarde A and Santos E. The RasGrf family of mammalian guanine nucleotide exchange factors. Biochim Biophys Acta 1815:170-88 (2011) doi:10.1016/j.bbcan.2010.11.001
- Iwashita S and Song SY. RasGAPs: a crucial regulator of extracellular stimuli for homeostasis of cellular functions. Mol Biosyst 4:213-22 (2008) doi:10.1039/b716357f
- Ory S and Morrison DK. Signal transduction: implications for Ras-dependent ERK signaling. Curr Biol 14:R277-8 (2004) doi:10.1016/j.cub.2004.03.023
- Matheny SA and White MA. Signaling threshold regulation by the Ras effector IMP. J Biol Chem 284:11007-11 (2009) doi:10.1074/jbc.R800082200
- Lemmon MA and Schlessinger J. Cell signaling by receptor tyrosine kinases. Cell 141:1117-34 (2010) doi:10.1016/j.cell.2010.06.011
- Skaper SD. The neurotrophin family of neurotrophic factors: an overview. Methods Mol Biol 846:1-12 (2012) doi:10.1007/978-1-61779-536-7_1
- Apken LH and Oeckinghaus A. The RAL signaling network: Cancer and beyond. Int Rev Cell Mol Biol 361:21-105 (2021) doi:10.1016/bs.ircmb.2020.10.005
